Lipid A biosynthesis in Pseudobutyrivibrio xylanivorans MA3014

Genome GCF_008935055.1 (Clostridia); 1 of 9 orthologous groups present.

- LpxD, UDP-3-O-[3-hydroxymyristoyl] glucosamine N-acyltransferase (COG1044; EC 2.3.1.191): FXF36_RS03290 (WP_151622456.1, 297 aa), FXF36_RS15000 (WP_151625480.1, 194 aa), FXF36_RS15195 (WP_151625550.1, 205 aa)
  a UDP-3-O-[(3R)-3-hydroxyacyl]-alpha-D-glucosamine + a (3R)-hydroxyacyl-[ACP] = a UDP-2-N,3-O-bis[(3R)-3-hydroxyacyl]-alpha-D-glucosamine + holo-[ACP] + H(+)
Not found in this genome: LpxA (COG1043), LpxC (COG0774), LpxB (COG0763), LpxK (COG1663), KdsA (COG2877), KdsB (COG1212), KdtA (COG1519), LpxP (COG1560)
